Organism: Anopheles sinensis. Proteins placed by automatic annotation (unreviewed entries).

Sub-pathway: L-cysteine from L-homocysteine and L-serine
Step 1 of 2: cystathionine beta-synthase (EC 4.2.1.22). Genes: ASIC007549 (A0A084VQD3)
  L-homocysteine + L-serine = L,L-cystathionine + H2O [RHEA:10112]

Not placed at a step:
Other members. Genes: ASIC004779 (A0A084VHV3)

Pathway: L-cysteine biosynthesis (amino-acid biosynthesis) in Anopheles sinensis.
